UDP-alpha-D-xylose biosynthesis in Flavobacterium caeni

Class: Nucleotide-sugar biosynthesis. Proteins placed by automatic annotation (unreviewed entries).

Other members. Genes: SAMN02927903_02601 (A0A1G5JC77)
